Organism: Noviherbaspirillum cavernae. Proteins placed by automatic annotation (unreviewed entries).

Member: 3-deoxy-8-phosphooctulonate synthase (EC 2.5.1.55). Genes: kdsA (D3870_11000, A0A418X1Z3)
  D-arabinose 5-phosphate + phosphoenolpyruvate + H2O = 3-deoxy-alpha-D-manno-2-octulosonate-8-phosphate + phosphate [RHEA:14053]

Pathway: lipopolysaccharide biosynthesis (bacterial outer membrane biogenesis) in Noviherbaspirillum cavernae.
